Organism: Deinobacterium chartae. Proteins placed by automatic annotation (unreviewed entries).

Sub-pathway: L-valine from pyruvate
Step 1 of 4: acetolactate synthase (EC 2.2.1.6). Genes: HNR42_002958 (A0A841I503), HNR42_002959 (A0A841I5F6)
  2 pyruvate + H(+) = (2S)-2-acetolactate + CO2 [RHEA:25249]
Step 2 of 4: ketol-acid reductoisomerase (NADP(+)) (EC 1.1.1.86); ketol-acid reductoisomerase [NAD(P)(+)] (EC 1.1.1.383). Genes: ilvC (HNR42_002957, A0A841I1E1)
  (2R)-2,3-dihydroxy-3-methylbutanoate + NADP(+) = (2S)-2-acetolactate + NADPH + H(+) [RHEA:22068]
  (2R,3R)-2,3-dihydroxy-3-methylpentanoate + NADP(+) = (S)-2-ethyl-2-hydroxy-3-oxobutanoate + NADPH + H(+) [RHEA:13493]
Step 3 of 4: dihydroxy-acid dehydratase (EC 4.2.1.9). Genes: ilvD (HNR42_002954, A0A841I397)
  (2R)-2,3-dihydroxy-3-methylbutanoate = 3-methyl-2-oxobutanoate + H2O [RHEA:24809]
  (2R,3R)-2,3-dihydroxy-3-methylpentanoate = (S)-3-methyl-2-oxopentanoate + H2O [RHEA:27694]
Step 4 of 4: branched-chain-amino-acid transaminase (EC 2.6.1.42). Genes: ilvE (HNR42_003047, A0A841I3I4)
  L-leucine + 2-oxoglutarate = 4-methyl-2-oxopentanoate + L-glutamate [RHEA:18321]
  L-valine + 2-oxoglutarate = 3-methyl-2-oxobutanoate + L-glutamate [RHEA:24813]
  L-isoleucine + 2-oxoglutarate = (S)-3-methyl-2-oxopentanoate + L-glutamate [RHEA:24801]

Pathway: L-valine biosynthesis (amino-acid biosynthesis) in Deinobacterium chartae.
